# A6IDJ7
Organism: Rattus norvegicus (translated from human by orthology)
Identifier: A6IDJ7

Regulation collected from pathway and interaction resources:
- A0A0G2JSI8 regulates transcription of A6IDJ7 [HTRIdb; PMID 20610535]